Arginine and proline metabolism in Mycoplasma leonicaptivi ATCC 49890
Subsystem of EMBL GEMs Mycoplasma leonicaptivi ATCC 49890, a genome-scale metabolic model of Mycoplasma leonicaptivi ATCC 49890. It holds 3 reactions and 2 genes.
The model file names no subsystems; reactions are grouped by the subsystem or pathway that their identifiers have in BiGG, VMH, KEGG or MetaCyc, so a group may be only a fragment of its pathway.

1. Aminopeptidase (pro-gly)
   H2O + L-Prolinylglycine -> Glycine + L-Proline  (cytosol)
   Genes: WP_027121153.1

2. Putrescine Transaminase, EC 2.6.1.82
   2-Oxoglutarate + Putrescine -> 4-Aminobutanal + L-Glutamate  (cytosol)

3. Aminobutyraldehyde dehydrogenase, EC 1.2.1.3
   4-Aminobutanal + H2O + NAD+ -> 4-Aminobutanoate + 2 H+ + NADH  (cytosol)
   Genes: WP_027121301.1